Retinol metabolism - Monopterus albus (swamp eel)
KEGG pathway malb00830
Organism: Monopterus albus (swamp eel) (Eukaryotes > Animals > Fishes > other Teleostei)
The steps and any description are KEGG's general ones. This genome's genes are matched to them by orthology.
Class: Metabolism > Metabolism of cofactors and vitamins

## Reactions
* beta-Carotene => Retinal. beta-Carotene + Oxygen <=> 2 Retinal (R00032, EC 1.13.11.63). Catalysed by beta-carotene 15,15'-dioxygenase: bco1l (109955625), bco1 (109963704).
* Retinal => Retinoate. Retinal + NAD+ + H2O <=> Retinoate + NADH + H+ (R02123, EC 1.2.1.36). Catalysed by retinal dehydrogenase: aldh1a2 (109965394), aldh1a3 (109973808).
* Retinoate => all-trans-Retinoyl-beta-glucuronide. Retinoate + UDP-glucuronate <=> all-trans-Retinoyl-beta-glucuronide + UDP (R02902, EC 2.4.1.17). Catalysed by glucuronosyltransferase: 109953144, 109953145, 109957118, 109957119, 109971896, 109971897, 109971912, 109973125, 109974057.
* Retinoate => all-trans-18-Hydroxyretinoic acid. Retinoate + [Reduced NADPH---hemoprotein reductase] + Oxygen <=> all-trans-18-Hydroxyretinoic acid + [Oxidized NADPH---hemoprotein reductase] + H2O (R08390, EC 1.14.14.1, 1.14.14.-). Catalysed by cytochrome P450 family 3 subfamily A: cyp3a65 (109970725); cytochrome P450 family 26 subfamily A: cyp26a1 (109966688); cytochrome P450 family 26 subfamily B: cyp26b1 (109974207); cytochrome P450 family 26 subfamily C: cyp26c1 (109963802).
* Retinoate => all-trans-5,6-Epoxyretinoic acid. Retinoate + NADPH + H+ + Oxygen <=> all-trans-5,6-Epoxyretinoic acid + NADP+ + H2O (R08391, EC 1.14.14.1). Catalysed by cytochrome P450 family 3 subfamily A: cyp3a65.
* Retinoate => all-trans-4-Hydroxyretinoic acid. Retinoate + [Reduced NADPH---hemoprotein reductase] + Oxygen <=> all-trans-4-Hydroxyretinoic acid + [Oxidized NADPH---hemoprotein reductase] + H2O (R08392, EC 1.14.14.1, 1.14.14.-). Catalysed by cytochrome P450 family 3 subfamily A: cyp3a65; cytochrome P450 family 26 subfamily A: cyp26a1; cytochrome P450 family 26 subfamily B: cyp26b1; cytochrome P450 family 26 subfamily C: cyp26c1.
* Retinal => Retinoate. Retinal + Oxygen + H2O <=> Retinoate + Hydrogen peroxide (R02125, EC 1.2.3.1). Catalysed by aldehyde oxidase: aox6 (109955752).
* 11-cis-Retinal <=> 11-cis-Retinol. 11-cis-Retinol + NAD+ <=> 11-cis-Retinal + NADH + H+ (R03048, EC 1.1.1.315, 1.1.1.-). Catalysed by 11-cis-retinol dehydrogenase / 3alpha-hydroxysteroid dehydrogenase: rdh5 (109969798); retinol dehydrogenase 10: rdh10a (109960098).
* 11-cis-Retinol => 11-cis-Retinyl palmitate. Palmitoyl-CoA + 11-cis-Retinol <=> CoA + 11-cis-Retinyl palmitate (R08381, EC 2.3.1.76). Catalysed by diacylglycerol O-acyltransferase 1: dgat1a (109958740), 109967303.
* 11-cis-Retinol => 11-cis-Retinyl palmitate. Palmitoylphosphatidylcholine + 11-cis-Retinol <=> 11-cis-Retinyl palmitate + 2-Acyl-sn-glycero-3-phosphocholine (R08389, EC 2.3.1.135). Catalysed by phosphatidylcholine-retinol O-acyltransferase: 109968215, 109972941.
* 11-cis-Retinal <=> 11-cis-Retinol. 11-cis-Retinol + NADP+ <=> 11-cis-Retinal + NADPH + H+ (R08380, EC 1.1.1.-). Catalysed by retinol dehydrogenase 10: rdh10a.
* 9-cis-Retinol <=> 9-cis-Retinal. 9-cis-Retinol + NAD+ <=> 9-cis-Retinal + NADH + H+ (R08382, EC 1.1.1.315). Catalysed by 11-cis-retinol dehydrogenase / 3alpha-hydroxysteroid dehydrogenase: rdh5.
* 9-cis-Retinal => 9-cis-Retinoic acid. 9-cis-Retinal + Oxygen + H2O <=> 9-cis-Retinoic acid + Hydrogen peroxide (R08384, EC 1.2.3.1). Catalysed by aldehyde oxidase: aox6.
* 9-cis-Retinal => 9-cis-Retinoic acid. 9-cis-Retinal + NAD+ + H2O <=> 9-cis-Retinoic acid + NADH + H+ (R08385, EC 1.2.1.36). Catalysed by retinal dehydrogenase: aldh1a2, aldh1a3.
* 9-cis-Retinol <=> 9-cis-Retinal. 9-cis-Retinol + NADP+ <=> 9-cis-Retinal + NADPH + H+ (R08383, EC 1.1.1.-). Catalysed by dehydrogenase/reductase SDR family member 4: dhrs4 (109974421); retinol dehydrogenase 12: rdh12l (109962304), 109963732, 109971581, rdh12 (109973374).
* Retinol <=> Retinal. Retinol + NAD+ <=> Retinal + NADH + H+ (R02124, EC 1.1.1.1, 1.1.1.105). Catalysed by S-(hydroxymethyl)glutathione dehydrogenase / alcohol dehydrogenase: 109952670, 109953923, 109964300, 109964312, 109964984, 109964985; all-trans-retinol dehydrogenase (NAD+): sdr16c5a (109971387); dehydrogenase/reductase SDR family member 7C: dhrs7cb (109952132), dhrs7ca (109962832).
* Retinol => Retinyl ester. Acyl-CoA + Retinol <=> CoA + Retinyl ester (R02366, EC 2.3.1.76). Catalysed by diacylglycerol O-acyltransferase 1: dgat1a, 109967303.
* Retinol <=> Retinyl palmitate. Palmitoyl-CoA + Retinol <=> CoA + Retinyl palmitate (R02367, EC 2.3.1.76). Catalysed by diacylglycerol O-acyltransferase 1: dgat1a, 109967303.
* Retinol => all-trans-13,14-Dihydroretinol. all-trans-13,14-Dihydroretinol + Acceptor <=> Retinol + Reduced acceptor (R07163, EC 1.3.99.23). Catalysed by all-trans-retinol 13,14-reductase: 109963184, 109973700, 109974888.
* Retinol <=> Retinal. Retinol + NADP+ <=> Retinal + NADPH + H+ (R08379, EC 1.1.1.300, 1.1.1.-). Catalysed by short-chain dehydrogenase/reductase 3: dhrs3b (109972345); dehydrogenase/reductase SDR family member 4: dhrs4; retinol dehydrogenase 10: rdh10a; retinol dehydrogenase 12: rdh12l, 109963732, 109971581, rdh12; retinol dehydrogenase 13: rdh13 (109963510).
* Retinol => Retinyl ester. Phosphatidylcholine + Retinol <=> 2-Acyl-sn-glycero-3-phosphocholine + Retinyl ester (R08387, EC 2.3.1.135). Catalysed by phosphatidylcholine-retinol O-acyltransferase: 109968215, 109972941.
* Retinyl ester => 11-cis-Retinol. Retinyl ester + H2O <=> 11-cis-Retinol + Fatty acid (R08388, EC 3.1.1.64). Catalysed by retinoid isomerohydrolase / lutein isomerase: 109952235, rpe65a (109957756).
* Retinol => all-trans-3,4-Didehydroretinol. Retinol + 2 Reduced adrenal ferredoxin + 2 H+ + Oxygen <=> all-trans-3,4-Didehydroretinol + 2 Oxidized adrenal ferredoxin + 2 H2O (R11952, EC 1.14.19.53). Catalysed by all-trans-retinol 3,4-desaturase: cyp27c1 (109964498).
